A KEGG organism pathway
Organism: Caenorhabditis elegans (nematode) (Eukaryotes > Animals > other Ecdysozoa > Nematodes)
Projected from a reference pathway through KEGG orthologs, so not all of it need apply to this organism.

[Interactions and regulation (reference wiring, genes placed by orthology)]
* panl-2 binds panl-3.
* pab-2/pab-1 binds fog-3.
* pab-2/pab-1 activates panl-3 by binding.
* pab-2/pab-1 activates ccf-1.

[Genes]
* ntl-2 (CELE_B0286.4): NOT2/NOT3/NOT5 C-terminal domain-containing protein [K12605]
* BE0003N10.1 (CELE_BE0003N10.1): polyribonucleotide nucleotidyltransferase [K00962; EC 2.7.7.8]
* fog-3 (CELE_C03C11.2): Anti-proliferative protein domain-containing protein [K14443]
* dis-3 (CELE_C04G2.6): putative exosome complex exonuclease RRP44 [K12585; EC 3.1.13.-]
* cgh-1 (CELE_C07H6.5): ATP-dependent RNA helicase cgh-1 [K12614; EC 5.6.2.7]
* crn-3 (CELE_C14A4.4): Exosome complex component 10 homolog [K12591; EC 3.1.13.-]
* crn-5 (CELE_C14A4.5): Exosome complex component RRP46 homolog [K12590]
* ntl-9 (CELE_C26E6.3): CCR4-NOT transcription complex subunit 9 [K12606]
* hsp-6 (CELE_C37H5.8): Heat shock protein hsp-6 [K04043]
* ntl-4 (CELE_C49H3.5): CCR4-NOT transcription complex subunit 4 [K10643; EC 2.3.2.27]
* pfk-1.2 (CELE_C50F4.2): ATP-dependent 6-phosphofructokinase 2 [K00850; EC 2.7.1.11]
* exos-4.1 (CELE_EXOS-4.1): Putative exosome complex component RRP41 [K11600]
* skih-2 (CELE_F01G4.3): Helicase SKI2W [K12599; EC 5.6.2.6]
* pab-2 (CELE_F18H3.3): Polyadenylate-binding protein [K13126]
* lsm-5 (CELE_F28F8.3): U6 snRNA-associated Sm-like protein LSm5 [K12624]
* F29A7.6 (CELE_F29A7.6): Protein F29A7.6 [K12593]
* exos-7 (CELE_F31D4.1): Exoribonuclease phosphorolytic domain-containing protein [K12589]
* panl-2 (CELE_F31E3.4): PAN (PolyA-specific riboNucLease) subunit [K12571; EC 3.1.13.4]
* lsm-4 (CELE_F32A5.7): putative U6 snRNA-associated Sm-like protein LSm4 [K12623]
* exos-9 (CELE_F37C12.13): Exosome complex component RRP45 [K12586]
* lsm-1 (CELE_F40F8.9): U6 snRNA-associated Sm-like protein LSm1 [K12620]
* patr-1 (CELE_F43G6.9): Protein PAT1 homolog 1 [K12617]
* dcap-2 (CELE_F52G2.1): m7GpppN-mRNA hydrolase dcap-2 [K12613; EC 3.6.1.62]
* let-711 (CELE_F57B9.2): CCR4-NOT transcription complex subunit let-711 [K12604]
* exos-3 (CELE_F59C6.4): Ribosomal RNA-processing protein 40 [K03681]
* parn-1 (CELE_K10C8.1): 3'-5' exoribonuclease parn-1 [K01148; EC 3.1.13.4]
* gut-2 (CELE_T10G3.6): U6 snRNA-associated Sm-like protein LSm2 [K12621]
* enol-1 (CELE_T21B10.2): Enolase [K01689; EC 4.2.1.11]
* mtr-4 (CELE_W08D2.7): mRNA transport homolog 4 [K12598; EC 5.6.2.6]
* pab-1 (CELE_Y106G6H.2): Polyadenylate-binding protein [K13126]
* dcs-1 (CELE_Y113G7A.9): m7GpppX diphosphatase [K12584; EC 3.6.1.59]
* hsp-60 (CELE_Y22D7AL.5): Chaperonin homolog Hsp-60, mitochondrial [K04077; EC 5.6.1.7]
* xrn-1 (CELE_Y39G8C.1): 5'-3' exoribonuclease 1 [K12618; EC 3.1.13.-]
* exos-1 (CELE_Y48A6B.5): Exosome complex component CSL4 homolog [K07573]
* xrn-2 (CELE_Y48B6A.3): 5'-3' exoribonuclease 2 homolog [K12619; EC 3.1.13.-]
* Y51H7C.7 (CELE_Y51H7C.7): Nuclear nucleic acid-binding protein C1D [K12592]
* dcap-1 (CELE_Y55F3AM.12): mRNA-decapping enzyme 1 [K12611; EC 3.-.-.-]
* ntl-3 (CELE_Y56A3A.1): Not3 domain-containing protein [K12580]
* ccf-1 (CELE_Y56A3A.20): CCR4-NOT transcription complex subunit 7 [K12581]
* lsm-3 (CELE_Y62E10A.12): U6 snRNA-associated Sm-like protein LSm3 [K12622]
* exos-4.2 (CELE_Y6D11A.1): Exoribonuclease phosphorolytic domain-containing protein [K12587]
* lsm-6 (CELE_Y71G12B.14): Sm domain-containing protein [K12625]
* pfk-1.1 (CELE_Y71H10A.1): ATP-dependent 6-phosphofructokinase 1 [K00850; EC 2.7.1.11]
* exos-2 (CELE_Y73B6BL.3): Exosome complex component RRP4 homolog [K03679]
* lsm-8 (CELE_Y73B6BL.32): U6 snRNA-associated Sm-like protein LSm8 [K12627]
* ccr-4 (CELE_ZC518.3): poly(A)-specific ribonuclease [K12603; EC 3.1.13.4]
* lsm-7 (CELE_ZK593.7): Sm domain-containing protein [K12626]
* panl-3 (CELE_ZK632.7): PAN2-PAN3 deadenylation complex subunit PAN3 [K12572]
* gld-4 (CELE_ZK858.1): Poly(A) RNA polymerase gld-4 [K03514; EC 2.7.7.19]

Name of this pathway: RNA degradation - Caenorhabditis elegans (nematode)
KEGG pathway cel03018
Class: Genetic Information Processing > Folding, sorting and degradation

The correct processing, quality control and turnover of cellular RNA molecules are critical to many aspects in the expression of genetic information. In eukaryotes, two major pathways of mRNA decay exist and both pathways are initiated by poly(A) shortening of the mRNA. In the 5' to 3' pathway, this is followed by decapping which then permits the 5' to 3' exonucleolytic degradation of transcripts. In the 3' to 5' pathway, the exosome, a large multisubunit complex, plays a key role. The exosome exists in archaeal cells, too. In bacteria, endoribonuclease E, a key enzyme involved in RNA decay and processing, organizes a protein complex called degradosome. RNase E or R interacts with the phosphate-dependent exoribonuclease polynucleotide phosphorylase, DEAD-box helicases, and additional factors in the RNA-degrading complex.
